Organism: Beta vulgaris subsp. vulgaris
Source: MapMan bin assignment (MapMan store resource 534)

Genes assigned to this bin (1):
- bv2_047800_tqqq

MapMan bin: Protein homeostasis > ubiquitin-proteasome system > ubiquitin-fold protein conjugation > RUB/NEDD8 conjugation (neddylation) > RUB ligase E3 activities > RUB ligase E3 protein (DCN1)
Identifier: 19.2.2.3.4.2
Parent bin: Protein homeostasis > ubiquitin-proteasome system > ubiquitin-fold protein conjugation > RUB/NEDD8 conjugation (neddylation) > RUB ligase E3 activities
